Hopanoid biosynthesis in Paenibacillus nanensis

Class: Secondary metabolite biosynthesis. Proteins placed by automatic annotation (unreviewed entries).

Other members. Genes: shc (D3P08_06845, A0A3A1V6A3)
